Carbohydrate-active enzymes of one genome, by CAZy family (locus or protein name [GenBank protein]).
Glycoside Hydrolases (GH) in 554 proteins; GlycosylTransferases (GT) in 657 proteins; Polysaccharide Lyases (PL) in 23 proteins; Carbohydrate Esterases (CE) in 78 proteins; Auxiliary Activitys (AA) in 78 proteins; Carbohydrate-Binding Modules (CBM) in 164 proteins

GH1
  MABAN_08.2559 [CAL9039350.1]
  MABAN_03.3257 [CAL9049375.1]
  MABAN_05.2691 (fragment) [CAL9045841.1]
  MABAN_05.2447 [CAL9045615.1]
  MABAN_03.2367 [CAL9048569.1]
  MABAN_06.1447 [CAL9054869.1]
  MABAN_09.735 [CAL9040965.1]
  MABAN_02.300 [CAL9065658.1]
  MABAN_11.653 [CAL9068370.1]
  MABAN_03.2449 [CAL9048642.1]
  MABAN_01.2134 (fragment) [CAL9065035.1]
  MABAN_09.1297 [CAL9041488.1]
  MABAN_04.150 [CAL9049786.1]
  MABAN_03.2364 [CAL9048566.1]
  MABAN_01.1258 [CAL9064228.1]
  MABAN_09.1676 [CAL9041836.1]
  MABAN_09.1679 [CAL9041839.1]
  MABAN_03.2349 (fragment) [CAL9048551.1]
  MABAN_11.639 [CAL9068357.1]
  MABAN_08.3441 [CAL9040156.1]
  MABAN_08.1493 [CAL9038373.1]
  MABAN_03.2351 [CAL9048553.1]
  MABAN_04.3731 [CAL9053099.1]
  MABAN_07.2335 [CAL9062396.1]
  MABAN_09.799 [CAL9041025.1]
GH1+GH1
  MABAN_06.3071 [CAL9056355.1]
  MABAN_11.546 [CAL9068268.1]
GH2
  MABAN_11.1860 [CAL9069486.1]
  MABAN_03.885 [CAL9047216.1]
GH3
  MABAN_03.433 (fragment) [CAL9046789.1]
  MABAN_09.2693 (fragment) [CAL9042762.1]
  MABAN_04.2279 [CAL9051761.1]
  MABAN_06.2387 [CAL9055726.1]
  MABAN_09.2801 [CAL9042857.1]
  MABAN_08.446 [CAL9037412.1]
  MABAN_03.430 (fragment) [CAL9046786.1]
  MABAN_06.470 [CAL9053978.1]
  MABAN_05.2645 [CAL9045799.1]
  MABAN_05.1219 [CAL9044487.1]
  MABAN_03.432 (fragment) [CAL9046788.1]
  MABAN_08.447 [CAL9037413.1]
  MABAN_09.1099 [CAL9041301.1]
  MABAN_11.1258 [CAL9068936.1]
  MABAN_05.880 [CAL9044163.1]
  MABAN_03.3395 [CAL9049499.1]
  MABAN_06.3928 [CAL9057140.1]
  MABAN_04.1546 (fragment) [CAL9051084.1]
  MABAN_06.1741 [CAL9055138.1]
  MABAN_06.1740 (fragment) [CAL9055137.1]
  MABAN_11.1265 [CAL9068943.1]
  MABAN_03.429 (fragment) [CAL9046785.1]
GH3+GH3
  MABAN_04.772 (fragment) [CAL9050369.1]
GH5
  MABAN_06.1484 [CAL9054903.1]
  MABAN_04.815 [CAL9050410.1]
  MABAN_06.3225 (fragment) [CAL9056500.1]
  MABAN_03.1044 [CAL9047360.1]
  MABAN_08.2124 [CAL9038947.1]
  MABAN_08.2566 (fragment) [CAL9039357.1]
  MABAN_09.713 [CAL9040943.1]
  MABAN_10.1360 [CAL9058559.1]
  MABAN_06.3389 [CAL9056649.1]
  MABAN_02.841 [CAL9066150.1]
  MABAN_10.1672 [CAL9058839.1]
  MABAN_09.842 [CAL9041066.1]
  MABAN_04.2622 [CAL9052077.1]
  MABAN_05.935 [CAL9044215.1]
  MABAN_04.302 [CAL9049933.1]
  MABAN_06.3223 (fragment) [CAL9056498.1]
  MABAN_05.2539 [CAL9045701.1]
  MABAN_06.3226 (fragment) [CAL9056501.1]
  MABAN_07.2489 [CAL9062540.1]
  MABAN_06.2360 [CAL9055703.1]
  MABAN_08.1892 (fragment) [CAL9038729.1]
  MABAN_06.1482 [CAL9054901.1]
  MABAN_07.2168 [CAL9062244.1]
  MABAN_03.1279 [CAL9047580.1]
GH9
  MABAN_05.998 [CAL9044275.1]
  MABAN_11.359 [CAL9068096.1]
  MABAN_09.2260 [CAL9042368.1]
  MABAN_04.231 (fragment) [CAL9049863.1]
  MABAN_08.2654 [CAL9039435.1]
  MABAN_05.763 [CAL9044051.1]
  MABAN_06.2404 [CAL9055742.1]
  MABAN_06.1800 (fragment) [CAL9055191.1]
  MABAN_07.232 [CAL9060486.1]
  MABAN_02.770 [CAL9066085.1]
  MABAN_02.812 [CAL9066125.1]
  MABAN_11.529 [CAL9068254.1]
  MABAN_04.1359 [CAL9050909.1]
  MABAN_03.1643 [CAL9047919.1]
  MABAN_01.359 (fragment) [CAL9063408.1]
  MABAN_06.1799 [CAL9055190.1]
  MABAN_11.363 [CAL9068100.1]
  MABAN_04.76 [CAL9049717.1]
  MABAN_09.1823 [CAL9041972.1]
  MABAN_04.2811 [CAL9052250.1]
  MABAN_02.580 [CAL9065915.1]
  MABAN_06.3250 [CAL9056524.1]
  MABAN_06.1017 [CAL9054473.1]
  MABAN_11.361 [CAL9068098.1]
  MABAN_05.605 [CAL9043908.1]
  MABAN_01.405 [CAL9063449.1]
  MABAN_08.2367 [CAL9039175.1]
  MABAN_08.1204 [CAL9038106.1]
  MABAN_11.362 [CAL9068099.1]
  MABAN_06.947 [CAL9054411.1]
  MABAN_03.3129 [CAL9049259.1]
  MABAN_06.3594 [CAL9056837.1]
GH9+CBM49
  MABAN_02.621 [CAL9065951.1]
  MABAN_04.883 [CAL9050472.1]
GH13
  MABAN_07.3080 (fragment) [CAL9063081.1]
  MABAN_07.3084 [CAL9063085.1]
  MABAN_03.782 [CAL9047117.1]
  MABAN_03.792 [CAL9047127.1]
  MABAN_07.3089 (fragment) [CAL9063090.1]
  MABAN_06.1866 (fragment) [CAL9055252.1]
  MABAN_04.2332 [CAL9051810.1]
  MABAN_04.2336 [CAL9051811.1]
  MABAN_06.1851 (fragment) [CAL9055240.1]
  MABAN_03.793 [CAL9047129.1]
  MABAN_04.420 (fragment) [CAL9050039.1]
  MABAN_03.781 [CAL9047116.1]
  MABAN_03.784 (fragment) [CAL9047119.1]
  MABAN_07.2151 [CAL9062227.1]
  MABAN_03.794 [CAL9047128.1]
  MABAN_05.821 (fragment) [CAL9044106.1]
  MABAN_05.1061 (fragment) [CAL9044337.1]
  MABAN_04.499 (fragment) [CAL9050108.1]
  MABAN_03.787 (fragment) [CAL9047122.1]
  MABAN_03.786 [CAL9047121.1]
  MABAN_10.3060 [CAL9060115.1]
  MABAN_05.1925 (fragment) [CAL9045130.1]
GH14
  MABAN_07.1154 [CAL9061322.1]
  MABAN_05.816 [CAL9044101.1]
  MABAN_04.1975 [CAL9051480.1]
  MABAN_08.1544 [CAL9038422.1]
  MABAN_01.1151 [CAL9064129.1]
  MABAN_02.1637 [CAL9066888.1]
  MABAN_03.3045 [CAL9049183.1]
  MABAN_10.986 [CAL9058212.1]
  MABAN_02.699 [CAL9066022.1]
  MABAN_03.956 [CAL9047281.1]
  MABAN_05.1018 [CAL9044295.1]
  MABAN_06.2724 [CAL9056034.1]
  MABAN_06.777 [CAL9054255.1]
GH16
  MABAN_03.2936 [CAL9049082.1]
  MABAN_02.1208 (fragment) [CAL9066496.1]
  MABAN_05.2485 [CAL9045651.1]
  MABAN_09.2562 [CAL9042639.1]
  MABAN_08.2785 [CAL9039551.1]
  MABAN_10.3170 [CAL9060214.1]
  MABAN_07.289 [CAL9060541.1]
  MABAN_02.2427 (fragment) [CAL9067614.1]
  MABAN_01.267 [CAL9063323.1]
  MABAN_09.1427 [CAL9041602.1]
  MABAN_03.524 [CAL9046870.1]
  MABAN_04.2430 [CAL9051896.1]
  MABAN_08.3558 [CAL9040263.1]
  MABAN_07.1142 [CAL9061311.1]
  MABAN_04.243 [CAL9049874.1]
  MABAN_06.3435 [CAL9056691.1]
  MABAN_06.1338 (fragment) [CAL9054773.1]
  MABAN_04.3371 [CAL9052764.1]
  MABAN_05.2082 [CAL9045271.1]
  MABAN_10.2368 [CAL9059480.1]
  MABAN_08.2158 [CAL9038980.1]
  MABAN_01.436 [CAL9063480.1]
  MABAN_09.1177 [CAL9041375.1]
  MABAN_04.1258 [CAL9050816.1]
  MABAN_08.1314 [CAL9038208.1]
  MABAN_09.2213 [CAL9042325.1]
  MABAN_01.1947 [CAL9064866.1]
  MABAN_11.762 [CAL9068475.1]
  MABAN_04.3599 [CAL9052975.1]
  MABAN_11.192 [CAL9067939.1]
  MABAN_03.1108 [CAL9047422.1]
  MABAN_02.2426 (fragment) [CAL9067613.1]
  MABAN_05.1637 [CAL9044872.1]
  MABAN_05.2214 [CAL9045399.1]
  MABAN_03.1509 [CAL9047790.1]
  MABAN_08.2403 [CAL9039208.1]
  MABAN_07.1672 [CAL9061797.1]
  MABAN_05.349 [CAL9043677.1]
  MABAN_08.2020 [CAL9038851.1]
  MABAN_10.2369 [CAL9059481.1]
  MABAN_08.3217 [CAL9039947.1]
  MABAN_01.116 [CAL9063201.1]
  MABAN_09.2053 [CAL9042186.1]
  MABAN_06.2141 [CAL9055503.1]
  MABAN_10.1799 [CAL9058953.1]
  MABAN_09.1629 [CAL9041790.1]
  MABAN_03.190 (fragment) [CAL9046563.1]
  MABAN_11.1639 [CAL9069285.1]
  MABAN_01.845 [CAL9063857.1]
  MABAN_03.522 [CAL9046869.1]
  MABAN_08.488 [CAL9037448.1]
  MABAN_03.189 (fragment) [CAL9046562.1]
  MABAN_09.3042 (fragment) [CAL9043079.1]
  MABAN_07.1296 [CAL9061450.1]
  MABAN_08.1565 [CAL9038442.1]
  MABAN_03.321 [CAL9046687.1]
  MABAN_09.3232 [CAL9043253.1]
GH17
  MABAN_06.72 [CAL9053617.1]
  MABAN_10.275 [CAL9057547.1]
  MABAN_05.818 [CAL9044104.1]
  MABAN_11.96 [CAL9067847.1]
  MABAN_08.2351 [CAL9039160.1]
  MABAN_04.504 [CAL9050113.1]
  MABAN_11.2105 (fragment) [CAL9069712.1]
  MABAN_10.2 [CAL9057309.1]
  MABAN_09.89 [CAL9040370.1]
  MABAN_06.1546 [CAL9054960.1]
  MABAN_07.1380 [CAL9061529.1]
  MABAN_05.606 [CAL9043909.1]
  MABAN_10.1552 [CAL9058730.1]
  MABAN_08.2312 (fragment) [CAL9039126.1]
  MABAN_08.2352 [CAL9039161.1]
  MABAN_03.3016 (fragment) [CAL9049154.1]
  MABAN_08.2353 [CAL9039162.1]
  MABAN_10.2192 [CAL9059315.1]
  MABAN_04.337 [CAL9049965.1]
  MABAN_03.872 [CAL9047203.1]
  MABAN_04.3411 [CAL9052800.1]
  MABAN_01.628 [CAL9063656.1]
  MABAN_01.1479 [CAL9064431.1]
  MABAN_03.3357 [CAL9049467.1]
  MABAN_10.1397 [CAL9058593.1]
  MABAN_05.1142 [CAL9044416.1]
  MABAN_11.2474 [CAL9070055.1]
  MABAN_07.2991 [CAL9063004.1]
GH17+CBM43
  MABAN_08.2592 (fragment) [CAL9039380.1]
  MABAN_07.685 [CAL9060888.1]
  MABAN_02.2423 [CAL9067610.1]
  MABAN_02.1616 [CAL9066870.1]
  MABAN_09.1658 [CAL9041818.1]
  MABAN_02.1717 [CAL9066960.1]
  MABAN_06.3304 [CAL9056568.1]
  MABAN_04.281 [CAL9049912.1]
  MABAN_11.1393 [CAL9069059.1]
  MABAN_07.870 [CAL9061060.1]
  MABAN_09.2512 [CAL9042592.1]
  MABAN_06.688 [CAL9054179.1]
  MABAN_03.2972 [CAL9049114.1]
  MABAN_06.3524 [CAL9056773.1]
  MABAN_05.2791 [CAL9045934.1]
  MABAN_04.3636 [CAL9053011.1]
  MABAN_07.707 [CAL9060908.1]
  MABAN_08.2365 [CAL9039173.1]
  MABAN_08.2037 [CAL9038866.1]
  MABAN_08.854 (fragment) [CAL9037782.1]
  MABAN_02.1504 [CAL9066771.1]
  MABAN_04.972 [CAL9050552.1]
  MABAN_04.1005 [CAL9050582.1]
  MABAN_08.442 [CAL9037408.1]
  MABAN_03.1561 (fragment) [CAL9047841.1]
  MABAN_10.1266 [CAL9058471.1]
  MABAN_09.2795 [CAL9042851.1]
  MABAN_03.3080 [CAL9049218.1]
  MABAN_02.267 [CAL9065626.1]
  MABAN_10.1451 (fragment) [CAL9058641.1]
  MABAN_04.4185 [CAL9053517.1]
  MABAN_10.1100 (fragment) [CAL9058320.1]
  MABAN_03.598 [CAL9046938.1]
  MABAN_02.2002 [CAL9067220.1]
  MABAN_11.909 [CAL9068614.1]
  MABAN_03.2867 [CAL9049020.1]
  MABAN_11.2285 [CAL9069883.1]
  MABAN_10.482 [CAL9057736.1]
GH18
  MABAN_07.2632 [CAL9062671.1]
  MABAN_01.2127 [CAL9065030.1]
  MABAN_06.3365 [CAL9056626.1]
  MABAN_08.1934 [CAL9038769.1]
  MABAN_08.2930 [CAL9039679.1]
  MABAN_08.3421 [CAL9040136.1]
  MABAN_09.375 (fragment) [CAL9040637.1]
  MABAN_08.424 (fragment) [CAL9037392.1]
  MABAN_08.3420 (fragment) [CAL9040135.1]
  MABAN_07.1719 [CAL9061839.1]
  MABAN_08.2932 [CAL9039681.1]
  MABAN_01.2125 [CAL9065029.1]
  MABAN_06.1396 [CAL9054824.1]
  MABAN_08.3418 (fragment) [CAL9040133.1]
  MABAN_09.2775 [CAL9042833.1]
  MABAN_08.3419 [CAL9040134.1]
  MABAN_09.376 [CAL9040638.1]
  MABAN_03.2552 [CAL9048737.1]
  MABAN_08.3424 [CAL9040139.1]
  MABAN_03.3556 [CAL9049638.1]
  MABAN_08.3425 [CAL9040140.1]
  MABAN_08.3423 (fragment) [CAL9040138.1]
GH19
  MABAN_07.2359 [CAL9062419.1]
  MABAN_05.2185 [CAL9045370.1]
  MABAN_08.2464 [CAL9039265.1]
  MABAN_09.1711 [CAL9041870.1]
  MABAN_03.705 [CAL9047041.1]
  MABAN_03.1622 (fragment) [CAL9047898.1]
  MABAN_03.3009 [CAL9049147.1]
  MABAN_06.4044 [CAL9057246.1]
  MABAN_03.1621 (fragment) [CAL9047897.1]
  MABAN_06.2457 (fragment) [CAL9055790.1]
GH20
  MABAN_02.1021 [CAL9066323.1]
  MABAN_06.173 [CAL9053706.1]
  MABAN_05.3149 [CAL9046268.1]
GH27
  MABAN_08.1358 (fragment) [CAL9038249.1]
  MABAN_04.3830 [CAL9053192.1]
  MABAN_08.1356 (fragment) [CAL9038248.1]
  MABAN_06.2539 (fragment) [CAL9055862.1]
  MABAN_08.2681 (fragment) [CAL9039461.1]
  MABAN_08.1352 [CAL9038245.1]
  MABAN_06.1816 [CAL9055206.1]
  MABAN_08.1351 (fragment) [CAL9038244.1]
  MABAN_05.2621 (fragment) [CAL9045779.1]
  MABAN_08.1348 (fragment) [CAL9038241.1]
  MABAN_06.3141 [CAL9056423.1]
  MABAN_08.1350 (fragment) [CAL9038243.1]
  MABAN_02.1292 [CAL9066573.1]
  MABAN_04.2295 [CAL9051776.1]
GH28
  MABAN_09.1699 [CAL9041858.1]
  MABAN_04.304 (fragment) [CAL9049935.1]
  MABAN_08.2141 [CAL9038963.1]
  MABAN_07.2761 (fragment) [CAL9062790.1]
  MABAN_02.427 [CAL9065772.1]
  MABAN_05.414 [CAL9043741.1]
  MABAN_10.2891 [CAL9059962.1]
  MABAN_11.888 [CAL9068594.1]
  MABAN_05.2510 [CAL9045676.1]
  MABAN_02.1659 (fragment) [CAL9066909.1]
  MABAN_02.93 (fragment) [CAL9065471.1]
  MABAN_06.171 [CAL9053704.1]
  MABAN_06.1656 [CAL9055061.1]
  MABAN_08.595 [CAL9037545.1]
  MABAN_07.2760 (fragment) [CAL9062789.1]
  MABAN_10.2204 [CAL9059327.1]
  MABAN_02.92 (fragment) [CAL9065470.1]
  MABAN_03.1175 [CAL9047483.1]
  MABAN_02.84 (fragment) [CAL9065462.1]
  MABAN_04.2737 [CAL9052184.1]
  MABAN_02.83 (fragment) [CAL9065461.1]
  MABAN_04.3285 [CAL9052683.1]
  MABAN_03.914 [CAL9047243.1]
  MABAN_03.1088 [CAL9047402.1]
  MABAN_01.1386 [CAL9064345.1]
  MABAN_06.2053 [CAL9055424.1]
  MABAN_02.88 (fragment) [CAL9065466.1]
  MABAN_11.1528 [CAL9069180.1]
  MABAN_09.2980 [CAL9043021.1]
  MABAN_02.82 (fragment) [CAL9065460.1]
  MABAN_09.2430 [CAL9042525.1]
  MABAN_09.1881 [CAL9042027.1]
  MABAN_10.946 [CAL9058175.1]
  MABAN_11.286 [CAL9068030.1]
  MABAN_03.2465 (fragment) [CAL9048656.1]
  MABAN_01.1727 [CAL9064660.1]
  MABAN_03.3055 [CAL9049193.1]
  MABAN_02.98 (fragment) [CAL9065476.1]
  MABAN_01.1865 [CAL9064790.1]
  MABAN_11.285 [CAL9068029.1]
  MABAN_02.86 (fragment) [CAL9065464.1]
  MABAN_04.1383 [CAL9050931.1]
  MABAN_11.1281 [CAL9068956.1]
  MABAN_06.2560 [CAL9055880.1]
  MABAN_04.879 [CAL9050468.1]
  MABAN_01.2162 [CAL9065058.1]
  MABAN_08.2330 [CAL9039142.1]
  MABAN_10.616 [CAL9057863.1]
  MABAN_07.1854 [CAL9061957.1]
  MABAN_02.90 (fragment) [CAL9065468.1]
  MABAN_11.475 [CAL9068205.1]
  MABAN_03.1723 [CAL9047987.1]
  MABAN_05.911 [CAL9044192.1]
  MABAN_02.85 [CAL9065463.1]
  MABAN_08.2484 [CAL9039280.1]
  MABAN_02.87 (fragment) [CAL9065465.1]
  MABAN_09.263 (fragment) [CAL9040534.1]
  MABAN_01.692 (fragment) [CAL9063716.1]
  MABAN_10.2892 [CAL9059963.1]
  MABAN_05.8 [CAL9043360.1]
  MABAN_02.100 (fragment) [CAL9065477.1]
  MABAN_04.654 [CAL9050256.1]
  MABAN_09.262 [CAL9040533.1]
  MABAN_02.1042 [CAL9066343.1]
  MABAN_11.1652 [CAL9069297.1]
  MABAN_02.96 (fragment) [CAL9065474.1]
  MABAN_02.94 (fragment) [CAL9065472.1]
  MABAN_07.202 [CAL9060458.1]
  MABAN_08.832 [CAL9037763.1]
  MABAN_08.598 [CAL9037548.1]
  MABAN_04.582 [CAL9050189.1]
  MABAN_04.1617 [CAL9051148.1]
  MABAN_10.2893 [CAL9059964.1]
  MABAN_02.101 (fragment) [CAL9065478.1]
  MABAN_02.89 (fragment) [CAL9065467.1]
  MABAN_11.1252 [CAL9068930.1]
  MABAN_04.3025 (fragment) [CAL9052448.1]
  MABAN_10.624 [CAL9057871.1]
  MABAN_02.97 (fragment) [CAL9065475.1]
  MABAN_02.91 (fragment) [CAL9065469.1]
GH29
  MABAN_03.1653 [CAL9047928.1]
GH29+CBMnc
  MABAN_11.2057 [CAL9069667.1]
GH31
  MABAN_11.1210 [CAL9068891.1]
  MABAN_11.2424 [CAL9070012.1]
  MABAN_11.617 [CAL9068336.1]
  MABAN_09.1789 [CAL9041940.1]
  MABAN_03.2633 [CAL9048809.1]
  MABAN_01.1720 [CAL9064653.1]
  MABAN_01.1520 [CAL9064469.1]
GH32
  MABAN_04.3826 [CAL9053188.1]
  MABAN_01.565 [CAL9063602.1]
  MABAN_10.1564 [CAL9058741.1]
  MABAN_06.1539 [CAL9054953.1]
  MABAN_06.1511 [CAL9054928.1]
  MABAN_11.2032 [CAL9069645.1]
  MABAN_06.1538 [CAL9054952.1]
  MABAN_05.2269 [CAL9045448.1]
GH33
  MABAN_07.1870 [CAL9061972.1]
  MABAN_07.2564 (fragment) [CAL9062610.1]
GH35
  MABAN_04.1420 [CAL9050964.1]
  MABAN_04.3021 [CAL9052444.1]
  MABAN_04.680 [CAL9050280.1]
  MABAN_04.3443 [CAL9052831.1]
  MABAN_06.2109 [CAL9055473.1]
  MABAN_04.539 [CAL9050148.1]
  MABAN_04.1726 [CAL9051248.1]
  MABAN_09.2340 [CAL9042444.1]
  MABAN_01.892 [CAL9063899.1]
  MABAN_02.2441 [CAL9067628.1]
  MABAN_05.970 [CAL9044247.1]
  MABAN_06.3977 [CAL9057186.1]
  MABAN_02.2382 [CAL9067570.1]
  MABAN_11.2491 (fragment) [CAL9070068.1]
  MABAN_01.2067 [CAL9064975.1]
  MABAN_04.2896 [CAL9052330.1]
  MABAN_02.2410 (fragment) [CAL9067597.1]
  MABAN_02.1908 [CAL9067133.1]
GH35+GH35+GH35+GH35
  MABAN_07.938 (fragment) [CAL9061124.1]
GH36
  MABAN_04.2759 (fragment) [CAL9052205.1]
  MABAN_11.1259 [CAL9068937.1]
  MABAN_06.1087 [CAL9054540.1]
  MABAN_07.201 [CAL9060457.1]
  MABAN_04.3026 [CAL9052449.1]
  MABAN_04.174 [CAL9049810.1]
  MABAN_06.3904 [CAL9057118.1]
GH37
  MABAN_04.3325 [CAL9052721.1]
GH38
  MABAN_07.237 [CAL9060491.1]
  MABAN_08.49 [CAL9037049.1]
  MABAN_05.1693 [CAL9044924.1]
  MABAN_09.112 [CAL9040391.1]
GH43
  MABAN_01.1674 [CAL9064612.1]
GH47
  MABAN_10.1387 [CAL9058583.1]
  MABAN_06.1679 [CAL9055079.1]
  MABAN_02.691 [CAL9066014.1]
  MABAN_10.321 (fragment) [CAL9057589.1]
  MABAN_04.2916 [CAL9052349.1]
  MABAN_04.1324 [CAL9050877.1]
GH51
  MABAN_08.2518 [CAL9039313.1]
  MABAN_05.3068 [CAL9046192.1]
GH63
  MABAN_06.1437 [CAL9054859.1]
GH77
  MABAN_02.2469 (fragment) [CAL9067650.1]
GH79
  MABAN_07.2038 [CAL9062123.1]
  MABAN_04.4107 [CAL9053442.1]
  MABAN_04.60 (fragment) [CAL9049701.1]
  MABAN_03.3336 [CAL9049446.1]
  MABAN_05.159 [CAL9043501.1]
  MABAN_03.2245 [CAL9048456.1]
GH81
  MABAN_03.692 [CAL9047028.1]
GH85
  MABAN_06.3637 [CAL9056876.1]
  MABAN_06.3636 [CAL9056875.1]
GH89
  MABAN_03.930 [CAL9047258.1]
  MABAN_01.2500 (fragment) [CAL9065352.1]
GH95
  MABAN_10.1120 [CAL9058339.1]
  MABAN_10.1119 [CAL9058338.1]
GH100
  MABAN_08.604 [CAL9037552.1]
  MABAN_03.2176 [CAL9048391.1]
  MABAN_07.2614 [CAL9062657.1]
  MABAN_06.1973 [CAL9055348.1]
  MABAN_03.2195 [CAL9048407.1]
  MABAN_02.423 [CAL9065768.1]
  MABAN_06.2873 [CAL9056173.1]
  MABAN_05.1896 [CAL9045105.1]
  MABAN_09.887 [CAL9041108.1]
  MABAN_08.2329 [CAL9039141.1]
  MABAN_11.1502 [CAL9069154.1]
  MABAN_05.2907 [CAL9046039.1]
GH116
  MABAN_06.3221 [CAL9056496.1]
  MABAN_06.2079 (fragment) [CAL9055449.1]
  MABAN_04.3855 [CAL9053215.1]
  MABAN_06.2077 (fragment) [CAL9055448.1]
  MABAN_09.840 [CAL9041064.1]
  MABAN_06.2086 [CAL9055454.1]
  MABAN_04.3504 [CAL9052889.1]
GH123
  MABAN_11.1134 [CAL9068818.1]
GH146
  MABAN_10.392 [CAL9057654.1]
  MABAN_07.220 [CAL9060475.1]
  MABAN_09.2116 [CAL9042238.1]
  MABAN_09.2977 [CAL9043018.1]
GH152
  MABAN_04.3354 (fragment) [CAL9052748.1]
  MABAN_02.1850 [CAL9067083.1]
  MABAN_01.1014 [CAL9064008.1]
  MABAN_08.2800 [CAL9039564.1]
  MABAN_08.2426 [CAL9039228.1]
  MABAN_07.1751 (fragment) [CAL9061866.1]
  MABAN_01.1268 (fragment) [CAL9064238.1]
  MABAN_07.2027 [CAL9062114.1]
  MABAN_05.1131 [CAL9044405.1]
  MABAN_02.1360 (fragment) [CAL9066636.1]
  MABAN_03.1328 [CAL9047625.1]
  MABAN_05.2166 [CAL9045351.1]
  MABAN_05.1694 [CAL9044925.1]
  MABAN_02.105 [CAL9065482.1]
  MABAN_06.3504 [CAL9056753.1]
  MABAN_11.101 [CAL9067852.1]
  MABAN_04.2374 [CAL9051845.1]
  MABAN_04.3402 [CAL9052792.1]
  MABAN_09.3175 [CAL9043202.1]
  MABAN_04.2373 (fragment) [CAL9051844.1]
  MABAN_03.801 [CAL9047136.1]
  MABAN_02.1107 [CAL9066406.1]
  MABAN_09.2342 [CAL9042446.1]
  MABAN_09.2835 [CAL9042890.1]
  MABAN_06.3503 [CAL9056752.1]
  MABAN_07.1749 [CAL9061864.1]
  MABAN_08.3400 [CAL9040115.1]
  MABAN_05.1146 [CAL9044420.1]
  MABAN_11.2254 [CAL9069853.1]
  MABAN_01.348 [CAL9063397.1]
  MABAN_10.344 [CAL9057610.1]
  MABAN_05.1132 [CAL9044406.1]
  MABAN_04.4036 [CAL9053379.1]
  MABAN_09.366 [CAL9040629.1]
  MABAN_09.1595 [CAL9041757.1]
GH188
  MABAN_07.804 [CAL9060996.1]
GHnc
  MABAN_03.2814 [CAL9048973.1]
GHnc+GT64
  MABAN_10.936 [CAL9058165.1]
GT1
  MABAN_04.1707 (fragment) [CAL9051230.1]
  MABAN_03.3361 [CAL9049469.1]
  MABAN_03.1743 [CAL9048005.1]
  MABAN_02.1688 [CAL9066933.1]
  MABAN_02.1824 [CAL9067058.1]
  MABAN_09.1516 [CAL9041687.1]
  MABAN_09.749 [CAL9040978.1]
  MABAN_06.3019 [CAL9056307.1]
  MABAN_08.2460 [CAL9039261.1]
  MABAN_05.1317 [CAL9044575.1]
  MABAN_08.1734 [CAL9038586.1]
  MABAN_03.2791 [CAL9048950.1]
  MABAN_02.872 (fragment) [CAL9066180.1]
  MABAN_10.2066 [CAL9059197.1]
  MABAN_03.1125 [CAL9047437.1]
  MABAN_11.1545 [CAL9069195.1]
  MABAN_02.1823 [CAL9067057.1]
  MABAN_03.725 [CAL9047060.1]
  MABAN_10.2756 (fragment) [CAL9059836.1]
  MABAN_05.1080 [CAL9044356.1]
  MABAN_07.467 [CAL9060699.1]
  MABAN_10.2868 [CAL9059941.1]
  MABAN_07.368 (fragment) [CAL9060609.1]
  MABAN_02.764 [CAL9066079.1]
  MABAN_10.1933 [CAL9059076.1]
  MABAN_03.1797 [CAL9048052.1]
  MABAN_05.625 [CAL9043928.1]
  MABAN_10.376 (fragment) [CAL9057639.1]
  MABAN_04.2424 [CAL9051891.1]
  MABAN_11.232 [CAL9067978.1]
  MABAN_03.501 [CAL9046850.1]
  MABAN_02.1810 (fragment) [CAL9067046.1]
  MABAN_10.1411 [CAL9058604.1]
  MABAN_04.3860 [CAL9053220.1]
  MABAN_06.538 [CAL9054040.1]
  MABAN_09.1207 [CAL9041403.1]
  MABAN_02.1821 [CAL9067055.1]
  MABAN_05.501 [CAL9043816.1]
  MABAN_06.725 [CAL9054211.1]
  MABAN_03.1580 [CAL9047860.1]
  MABAN_11.1273 [CAL9068950.1]
  MABAN_08.1306 [CAL9038200.1]
  MABAN_07.2866 [CAL9062885.1]
  MABAN_07.1812 [CAL9061919.1]
  MABAN_11.849 [CAL9068556.1]
  MABAN_05.1615 (fragment) [CAL9044850.1]
  MABAN_05.2247 [CAL9045429.1]
  MABAN_03.722 [CAL9047057.1]
  MABAN_07.1679 [CAL9061802.1]
  MABAN_04.1705 [CAL9051228.1]
  MABAN_07.2670 [CAL9062707.1]
  MABAN_01.775 [CAL9063795.1]
  MABAN_10.2765 [CAL9059844.1]
  MABAN_11.480 (fragment) [CAL9068209.1]
  MABAN_05.1339 [CAL9044596.1]
  MABAN_10.710 [CAL9057952.1]
  MABAN_04.1500 [CAL9051042.1]
  MABAN_04.4123 [CAL9053456.1]
  MABAN_06.723 [CAL9054209.1]
  MABAN_02.1687 [CAL9066932.1]
  MABAN_05.541 (fragment) [CAL9043852.1]
  MABAN_06.3050 [CAL9056334.1]
  MABAN_06.1747 [CAL9055143.1]
  MABAN_01.47 [CAL9063140.1]
  MABAN_06.1653 [CAL9055058.1]
  MABAN_10.2878 [CAL9059951.1]
  MABAN_05.1308 [CAL9044566.1]
  MABAN_04.3640 (fragment) [CAL9053015.1]
  MABAN_07.2874 [CAL9062893.1]
  MABAN_06.724 [CAL9054210.1]
  MABAN_04.2834 [CAL9052273.1]
  MABAN_03.1898 [CAL9048139.1]
  MABAN_03.3511 (fragment) [CAL9049599.1]
  MABAN_11.233 [CAL9067979.1]
  MABAN_08.1876 [CAL9038715.1]
  MABAN_10.222 [CAL9057512.1]
  MABAN_07.358 [CAL9060601.1]
  MABAN_01.776 [CAL9063796.1]
  MABAN_10.2388 [CAL9059499.1]
  MABAN_04.2835 (fragment) [CAL9052274.1]
  MABAN_03.333 [CAL9046696.1]
  MABAN_04.1968 [CAL9051474.1]
  MABAN_04.1085 (fragment) [CAL9050656.1]
  MABAN_03.2787 [CAL9048947.1]
  MABAN_07.1917 [CAL9062014.1]
  MABAN_07.2778 [CAL9062806.1]
  MABAN_01.1493 [CAL9064444.1]
  MABAN_11.2203 [CAL9069805.1]
  MABAN_05.1322 (fragment) [CAL9044580.1]
  MABAN_06.3049 [CAL9056333.1]
  MABAN_05.1321 (fragment) [CAL9044579.1]
  MABAN_05.1319 [CAL9044577.1]
  MABAN_04.4178 [CAL9053511.1]
  MABAN_04.1501 [CAL9051043.1]
  MABAN_02.1822 [CAL9067056.1]
  MABAN_09.434 [CAL9040691.1]
  MABAN_10.2877 [CAL9059950.1]
GT1+GT1
  MABAN_04.2836 [CAL9052275.1]
  MABAN_01.774 (fragment) [CAL9063794.1]
  MABAN_10.2107 (fragment) [CAL9059234.1]
GT2
  MABAN_06.3099 [CAL9056383.1]
  MABAN_07.2228 [CAL9062296.1]
  MABAN_09.2915 [CAL9042961.1]
  MABAN_09.576 (fragment) [CAL9040822.1]
  MABAN_05.1594 [CAL9044830.1]
  MABAN_08.512 [CAL9037468.1]
  MABAN_08.777 [CAL9037714.1]
  MABAN_05.1121 [CAL9044395.1]
  MABAN_06.59 [CAL9053605.1]
  MABAN_09.2125 (fragment) [CAL9042247.1]
  MABAN_07.2064 [CAL9062147.1]
  MABAN_07.2394 [CAL9062452.1]
  MABAN_11.2192 [CAL9069794.1]
  MABAN_10.876 [CAL9058112.1]
  MABAN_06.3540 [CAL9056788.1]
  MABAN_07.2267 (fragment) [CAL9062333.1]
  MABAN_11.870 [CAL9068576.1]
  MABAN_04.444 [CAL9050060.1]
  MABAN_03.1512 [CAL9047793.1]
  MABAN_04.1371 [CAL9050920.1]
  MABAN_03.170 [CAL9046547.1]
  MABAN_04.228 [CAL9049860.1]
  MABAN_10.1086 [CAL9058306.1]
  MABAN_09.1993 [CAL9042132.1]
  MABAN_04.617 [CAL9050221.1]
  MABAN_05.195 [CAL9043534.1]
  MABAN_06.454 [CAL9053965.1]
  MABAN_10.1887 [CAL9059032.1]
  MABAN_05.613 [CAL9043916.1]
  MABAN_01.1726 [CAL9064659.1]
  MABAN_02.2276 [CAL9067473.1]
  MABAN_07.224 [CAL9060479.1]
  MABAN_10.440 [CAL9057699.1]
  MABAN_09.898 [CAL9041119.1]
  MABAN_04.3130 [CAL9052546.1]
  MABAN_09.3023 [CAL9043060.1]
  MABAN_03.3109 [CAL9049241.1]
  MABAN_06.1559 [CAL9054973.1]
  MABAN_10.2651 [CAL9059743.1]
  MABAN_07.2218 [CAL9062287.1]
  MABAN_05.1937 [CAL9045141.1]
  MABAN_01.1949 [CAL9064868.1]
  MABAN_07.80 [CAL9060350.1]
  MABAN_09.2082 [CAL9042209.1]
  MABAN_03.2721 [CAL9048886.1]
  MABAN_02.803 [CAL9066116.1]
  MABAN_04.4066 [CAL9053407.1]
  MABAN_02.1751 [CAL9066992.1]
  MABAN_03.1467 [CAL9047750.1]
  MABAN_09.1277 [CAL9041469.1]
  MABAN_10.1532 [CAL9058713.1]
  MABAN_04.2384 [CAL9051855.1]
  MABAN_08.3404 [CAL9040119.1]
  MABAN_06.3358 [CAL9056619.1]
  MABAN_06.957 [CAL9054421.1]
  MABAN_06.368 [CAL9053888.1]
  MABAN_02.2208 [CAL9067409.1]
GT2+GT2+GT2
  MABAN_08.511 [CAL9037467.1]
GT4
  MABAN_09.377 (fragment) [CAL9040639.1]
  MABAN_10.995 [CAL9058220.1]
  MABAN_05.715 [CAL9044006.1]
  MABAN_06.1307 [CAL9054746.1]
  MABAN_03.177 [CAL9046552.1]
  MABAN_04.888 [CAL9050476.1]
  MABAN_10.1874 [CAL9059020.1]
  MABAN_08.1596 [CAL9038469.1]
  MABAN_06.1282 [CAL9054726.1]
  MABAN_07.2269 [CAL9062335.1]
  MABAN_10.1346 [CAL9058547.1]
  MABAN_10.1832 (fragment) [CAL9058983.1]
  MABAN_06.1987 [CAL9055362.1]
  MABAN_09.2451 [CAL9042542.1]
  MABAN_04.1807 [CAL9051320.1]
  MABAN_02.2204 [CAL9067405.1]
  MABAN_06.1311 [CAL9054749.1]
  MABAN_04.1625 [CAL9051155.1]
  MABAN_08.2355 [CAL9039164.1]
  MABAN_07.1560 [CAL9061693.1]
  MABAN_03.890 (fragment) [CAL9047221.1]
  MABAN_09.2237 [CAL9042347.1]
  MABAN_02.2449 [CAL9067633.1]
  MABAN_10.456 (fragment) [CAL9057713.1]
  MABAN_04.630 [CAL9050233.1]
  MABAN_06.3768 [CAL9056996.1]
  MABAN_05.348 [CAL9043676.1]
  MABAN_03.1596 [CAL9047874.1]
  MABAN_10.992 [CAL9058218.1]
  MABAN_10.1833 (fragment) [CAL9058982.1]
  MABAN_06.1091 [CAL9054544.1]
  MABAN_11.1024 [CAL9068716.1]
GT5
  MABAN_01.408 [CAL9063452.1]
  MABAN_01.1874 (fragment) [CAL9064798.1]
  MABAN_09.2270 [CAL9042377.1]
  MABAN_01.1069 (fragment) [CAL9064057.1]
  MABAN_06.2745 [CAL9056054.1]
  MABAN_04.2732 [CAL9052179.1]
  MABAN_03.1853 [CAL9048101.1]
  MABAN_04.1048 [CAL9050623.1]
  MABAN_03.313 [CAL9046679.1]
  MABAN_08.2536 (fragment) [CAL9039329.1]
  MABAN_08.2892 [CAL9039645.1]
  MABAN_01.1872 [CAL9064797.1]
GT8
  MABAN_11.1454 [CAL9069116.1]
  MABAN_10.3034 [CAL9060090.1]
  MABAN_04.1512 (fragment) [CAL9051053.1]
  MABAN_07.2640 [CAL9062678.1]
  MABAN_09.3226 [CAL9043247.1]
  MABAN_06.231 [CAL9053760.1]
  MABAN_08.1933 (fragment) [CAL9038768.1]
  MABAN_05.1344 (fragment) [CAL9044600.1]
  MABAN_02.1583 [CAL9066839.1]
  MABAN_03.1984 [CAL9048219.1]
  MABAN_10.1729 [CAL9058888.1]
  MABAN_08.1021 (fragment) [CAL9037935.1]
  MABAN_08.2912 [CAL9039662.1]
  MABAN_04.2157 [CAL9051654.1]
  MABAN_04.3462 (fragment) [CAL9052848.1]
  MABAN_10.544 [CAL9057796.1]
  MABAN_11.518 [CAL9068243.1]
  MABAN_11.1897 [CAL9069518.1]
  MABAN_04.1514 (fragment) [CAL9051055.1]
  MABAN_09.2627 [CAL9042700.1]
  MABAN_06.3851 [CAL9057071.1]
  MABAN_08.575 [CAL9037526.1]
  MABAN_11.1924 (fragment) [CAL9069544.1]
  MABAN_06.1204 [CAL9054651.1]
  MABAN_05.160 [CAL9043502.1]
  MABAN_02.2503 (fragment) [CAL9067680.1]
  MABAN_09.718 [CAL9040948.1]
  MABAN_01.599 [CAL9063631.1]
  MABAN_08.3078 [CAL9039813.1]
  MABAN_07.344 [CAL9060590.1]
  MABAN_11.2348 [CAL9069942.1]
  MABAN_03.2786 (fragment) [CAL9048946.1]
  MABAN_06.3361 [CAL9056622.1]
  MABAN_04.2760 [CAL9052206.1]
  MABAN_04.4201 [CAL9053533.1]
  MABAN_07.2054 [CAL9062137.1]
  MABAN_08.1094 [CAL9038002.1]
  MABAN_10.596 [CAL9057844.1]
  MABAN_05.766 [CAL9044054.1]
  MABAN_04.172 [CAL9049808.1]
  MABAN_06.322 (fragment) [CAL9053847.1]
  MABAN_11.709 [CAL9068424.1]
  MABAN_06.1398 [CAL9054826.1]
  MABAN_04.1516 (fragment) [CAL9051057.1]
  MABAN_05.2382 [CAL9045557.1]
  MABAN_07.58 [CAL9060333.1]
  MABAN_11.433 [CAL9068167.1]
  MABAN_04.4106 [CAL9053441.1]
  MABAN_11.2371 [CAL9069963.1]
  MABAN_03.161 (fragment) [CAL9046540.1]
  MABAN_07.2100 [CAL9062180.1]
  MABAN_03.403 [CAL9046761.1]
  MABAN_08.3389 [CAL9040104.1]
  MABAN_04.1775 [CAL9051289.1]
  MABAN_03.2830 [CAL9048986.1]
  MABAN_05.75 [CAL9043424.1]
  MABAN_11.1788 [CAL9069419.1]
  MABAN_06.3047 [CAL9056331.1]
  MABAN_07.2014 [CAL9062101.1]
  MABAN_03.1836 (fragment) [CAL9048086.1]
  MABAN_04.3153 [CAL9052561.1]
  MABAN_08.1066 [CAL9037975.1]
  MABAN_05.2134 [CAL9045321.1]
  MABAN_04.2277 [CAL9051759.1]
  MABAN_08.1022 [CAL9037936.1]
  MABAN_10.3014 [CAL9060074.1]
  MABAN_11.2133 [CAL9069739.1]
  MABAN_05.1569 [CAL9044807.1]
  MABAN_08.2946 (fragment) [CAL9039694.1]
  MABAN_08.916 [CAL9037838.1]
  MABAN_02.139 [CAL9065512.1]
  MABAN_06.2093 [CAL9055460.1]
  MABAN_07.683 [CAL9060886.1]
  MABAN_09.2854 [CAL9042906.1]

This is Musa banksii (part 1 of 2).